2509433.3 (emmamglass/ProbioticsAndWomensHealth): Phenylalanine, tyrosine and tryptophan biosynthesis
Organism: Senegalimassilia faecalis
19 reactions and 20 genes.
The model file names no subsystems; reactions are grouped by the subsystem or pathway that their identifiers have in BiGG, VMH, KEGG or MetaCyc, so a group may be only a fragment of its pathway.
Identifiers like eyy:EGYY_24640 are KEGG genes, often of other species, which seem to stand in for this genome's matching genes.

1. Dahpsyn-Rxn.N, EC 2.5.1.54, 4.1.2.15
   H2O + Phosphoenolpyruvate + D-Erythrose4-phosphate => DAHP + Phosphate  (cytosol)
   Genes: eyy:EGYY_24640

2. 3-Dehydroquinate-Synthase-Rxn.D, EC 4.2.3.4
   DAHP => Phosphate + 5-Dehydroquinate  (cytosol)
   Genes: ele:Elen_2548

3. L-quinate:NADP+ 3-oxidoreductase, EC 1.1.1.282
   Quinate + NADP <=> 5-Dehydroquinate + NADPH + H+  (cytosol)
   Genes: ele:Elen_2551 or bprs:CK3_17120

4. L-Quinate:Nad+ 3-Oxidoreductase, EC 1.1.1.24, 1.1.1.282
   Quinate + NAD <=> 5-Dehydroquinate + NADH + H+  (cytosol)
   Genes: ele:Elen_2551 or bprs:CK3_17120

5. 3-DEHYDROQUINATE-DEHYDRATASE-RXN, EC 4.2.1.10
   5-Dehydroquinate <=> H2O + 3-Dehydroshikimate  (cytosol)
   Genes: eyy:EGYY_04710

6. shikimate:NAD+ 3-oxidoreductase, EC 1.1.1.-, 1.1.1.282
   Shikimate + NAD <=> 3-Dehydroshikimate + NADH + H+  (cytosol)
   Genes: ele:Elen_2551 or bprs:CK3_17120

7. Shikimate 5-Dehydrogenase, EC 1.1.1.25, 1.1.1.282
   NADP + Shikimate <=> NADPH + H+ + 3-Dehydroshikimate  (cytosol)
   Genes: ele:Elen_2551 or bprs:CK3_17120 or ptp:RCA23_c30470

8. ATP:shikimate 3-phosphotransferase, EC 2.7.1.71
   ATP + Shikimate <=> 3-phosphoshikimate + ADP + H+  (cytosol)
   Genes: ele:Elen_0096 or eyy:EGYY_04690

9. 3-Phosphoshikimate 1-Carboxyvinyltransferase, EC 2.5.1.19
   Phosphoenolpyruvate + 3-phosphoshikimate => Phosphate + 5-O--1-Carboxyvinyl-3-phosphoshikimate  (cytosol)
   Genes: ele:Elen_1332

10. Chorismate Synthase, EC 4.2.3.5
   5-O--1-Carboxyvinyl-3-phosphoshikimate => Phosphate + Chorismate  (cytosol)
   Genes: ele:Elen_2550

11. Chorismate Mutase, EC 5.4.99.5
   Chorismate => Prephenate  (cytosol)
   Genes: eyy:EGYY_24650

12. Prephenate Dehydrogenase, EC 1.3.1.12
   NAD + Prephenate => p-hydroxyphenylpyruvate + NADH + CO2  (cytosol)
   Genes: ele:Elen_1331

13. Prephenate Dehydratase, EC 4.2.1.51, 4.2.1.91
   H+ + Prephenate => Phenylpyruvate + H2O + CO2  (cytosol)
   Genes: vam:C4F17_22215 or mgo:AFA91_22535 or eyy:EGYY_12320

14. ANS, EC 4.1.3.27
   L-Glutamine + Chorismate => Pyruvate + L-Glutamate + H+ + Anthranilate  (cytosol)
   Genes: rum:CK1_37660

15. ANPRT, EC 2.4.2.18
   Anthranilate + PRPP => PPi + H+ + N-5-phosphoribosyl-anthranilate  (cytosol)
   Genes: daa:AKL17_1428 or pxv:FXF36_14065

16. Pra Isomerase, EC 5.3.1.24
   N-5-phosphoribosyl-anthranilate <=> 1-(2-carboxyphenylamino)-1-deoxyribulose 5-phosphate  (cytosol)
   Genes: cpor:BED41_09135

17. 1-(2-Carboxyphenylamino)-1-deoxy-D-ribulose-5-phosphate, EC 4.1.1.48
   H+ + 1-(2-carboxyphenylamino)-1-deoxyribulose 5-phosphate => Indoleglycerol phosphate + H2O + CO2  (cytosol)
   Genes: cpor:BED41_09140

18. Chorismate Pyruvate-Lyase (Amino-Accepting; Anthranilate-Forming), EC 4.1.3.27
   NH3 + Chorismate => H2O + Pyruvate + H+ + Anthranilate  (cytosol)
   Genes: rum:CK1_37660

19. L-Arogenate hydro-lyase (decarboxylating), EC 4.2.1.51, 4.2.1.91
   Pretyrosine + H+ => L-Phenylalanine + H2O + CO2  (cytosol)
   Genes: vam:C4F17_22215 or mgo:AFA91_22535 or eyy:EGYY_12320